dTDP-L-rhamnose biosynthesis

Organism: Dokdonia sp. MED134
Source: GCF_000152925Cyc (gene list; steps from MetaCyc) (computationally predicted pathway/genome database)

Reactions in order:
1. D-glucopyranose 6-phosphate <=> α-D-glucopyranose 1-phosphate (EC 5.4.2.2; PHOSPHOGLUCMUT-RXN)
2. dTTP + α-D-glucopyranose 1-phosphate + H+ => dTDP-α-D-glucose + diphosphate (EC 2.7.7.24; DTDPGLUCOSEPP-RXN)
3. dTDP-α-D-glucose => H2O + dTDP-4-dehydro-6-deoxy-α-D-glucopyranose (EC 4.2.1.46; DTDPGLUCDEHYDRAT-RXN)
4. dTDP-4-dehydro-6-deoxy-α-D-glucopyranose => dTDP-4-dehydro-β-L-rhamnose (EC 5.1.3.13; DTDPDEHYDRHAMEPIM-RXN)
5. dTDP-4-dehydro-β-L-rhamnose + NADPH + H+ => dTDP-β-L-rhamnose + NADP+ (EC 1.1.1.133; DTDPDEHYRHAMREDUCT-RXN)

Genes (5): MED134_RS01350, MED134_RS01355, MED134_RS00095, MED134_RS01345, MED134_RS01340

Identifier: DTDPRHAMSYN-PWY
Synonyms: dTDP-β-L-rhamnose biosynthesis
Pathway class: dTDP-sugar Biosynthesis
Part of: O-antigen building blocks biosynthesis (E. coli); superpathway of mycolyl-arabinogalactan-peptidoglycan complex biosynthesis; superpathway of dTDP-glucose-derived O-antigen building blocks biosynthesis
Expected taxonomic range: Eukaryota; Archaea; Bacteria
